Organism: Hymenobacter setariae. Proteins placed by automatic annotation (unreviewed entries).

Sub-pathway: L-serine from 3-phospho-D-glycerate
Step 1 of 3: phosphoglycerate dehydrogenase (EC 1.1.1.95); 2-oxoglutarate reductase (EC 1.1.1.399). Genes: serA (FNT36_10325, A0A558BZ72)
  (2R)-3-phosphoglycerate + NAD(+) = 3-phosphooxypyruvate + NADH + H(+) [RHEA:12641]
  (R)-2-hydroxyglutarate + NAD(+) = 2-oxoglutarate + NADH + H(+) [RHEA:49612]

Pathway: L-serine biosynthesis (amino-acid biosynthesis) in Hymenobacter setariae.
